Gluconeogenesis in Gluconacetobacter aggeris

Class: Carbohydrate biosynthesis. Proteins placed by automatic annotation (unreviewed entries).

Member: pyruvate, water dikinase (EC 2.7.9.2). Genes: ppsA (HLH36_13500, A0A7W4IUK4)
  pyruvate + ATP + H2O = phosphoenolpyruvate + AMP + phosphate + 2 H(+) [RHEA:11364]
Member: triose-phosphate isomerase (EC 5.3.1.1). Genes: tpiA (HLH36_09870, A0A7W4NWG4)
  D-glyceraldehyde 3-phosphate = dihydroxyacetone phosphate [RHEA:18585]
Member: phosphoenolpyruvate carboxykinase (ATP) (EC 4.1.1.49). Genes: pckA (HLH36_12975, A0A7W4NWV4)
  oxaloacetate + ATP = phosphoenolpyruvate + ADP + CO2 [RHEA:18617]
